hydroxylated mugineic acid phytosiderophore biosynthesis

Organism: Zea mays CML103
Source: MaizeGDB_E2P2_CML103 E2P2 pathway table (computationally predicted pathway/genome database)

Identifier: PWY-5925
Synonyms: MA biosynthesis
Pathway class: Siderophore and Metallophore Biosynthesis
Linked pathways: 2'-deoxymugineate -> 2'-deoxymugineic acid phytosiderophore biosynthesis
Expected taxonomic range: Poales
Expected taxonomic range: Poales
References: PMID 11117263, 8061321, 11346963, 9952442

Summary (from the reference record of this pathway):
Graminaceous plants use the chelating method for iron absorption also referred to as Fe(III)-phytosiderophore transport or strategy II Fe-uptake. Fe-chelating compounds are secreted into the rhizopshere, these compounds have six coordination sites (3 -COOH, 2 -NH and 1 -OH) that bind to Fe. These compounds are called mugineate family siderophores and seven compounds have been identified. Extensive biochemical and physiological studies have resulted in the entire pathway being worked out along with the corresponding genes being cloned [PMID 8061321]. Variations in the amounts of phytosiderophore secreted leading to increased tolerance in some species allows the possibility of engineering the critical enzymes into non-resistant species[PMID 11346963]. Hordeum vulgare secretes very high amounts of mugineate's including the hydroxylated ones 3-epihydroxy-2'-deoxymugineate and 3-epihydroxymugineate and is also the most resistant to Fe-deficieny [PMID 9952442].

Steps:
1. 2'-deoxymugineate + 2-oxoglutarate + dioxygen => H+ + mugineate + succinate + CO2 (EC 1.14.11.24; 1.14.11.24-RXN)
   enzyme: 2'-deoxymugineic-acid 2'-dioxygenase, encoded by Zm00021ab117520, Zm00021ab138970, Zm00021ab193500, Zm00021ab268780, Zm00021ab315390
2. mugineate + 2-oxoglutarate + dioxygen => 3-epihydroxymugineate + succinate + CO2 (EC 1.14.11.25; RXN-7982)
   no enzyme is linked to this step in the database
3. 2'-deoxymugineate + 2-oxoglutarate + dioxygen => 3-epihydroxy-2'-deoxymugineate + succinate + CO2 + H+ (EC 1.14.11.25; RXN-7983)
   no enzyme is linked to this step in the database

Genes (5): Zm00021ab117520, Zm00021ab138970, Zm00021ab193500, Zm00021ab268780, Zm00021ab315390
